# RNA processing > RNA export > receptor-mediated nuclear transport > RNA Cap-Binding Complex (CBC) > component CBP80

Organism: Solanum lycopersicum
Source: MapMan bin assignment (MapMan store resource 539)

Genes assigned to this bin (1):
- LOC101249122 (nuclear cap-binding protein subunit 1)

Identifier: 16.3.1.3.1
Parent bin: RNA processing > RNA export > receptor-mediated nuclear transport > RNA Cap-Binding Complex (CBC)
